Chorismate biosynthesis in Vagococcus bubulae

Class: Metabolic intermediate biosynthesis. Proteins placed by automatic annotation (unreviewed entries).

Sub-pathway: chorismate from D-erythrose 4-phosphate and phosphoenolpyruvate
Step 2 of 7: 3-dehydroquinate synthase (EC 4.2.3.4). Genes: aroB (CBF36_00685, A0A429ZRK2)
  7-phospho-2-dehydro-3-deoxy-D-arabino-heptonate = 3-dehydroquinate + phosphate [RHEA:21968]
Step 3 of 7: 3-dehydroquinate dehydratase (EC 4.2.1.10). Genes: aroD (CBF36_00185, A0A429ZR97)
  3-dehydroquinate = 3-dehydroshikimate + H2O [RHEA:21096]
Step 4 of 7: shikimate dehydrogenase (NADP(+)) (EC 1.1.1.25); quinate/shikimate dehydrogenase [NAD(P)(+)] (EC 1.1.1.282); quinate/shikimate dehydrogenase (NAD(+)) (EC 1.1.1.24). Genes: aroE (CBF36_00675, A0A429ZRH3)
  shikimate + NADP(+) = 3-dehydroshikimate + NADPH + H(+) [RHEA:17737]
  L-quinate + NAD(+) = 3-dehydroquinate + NADH + H(+) [RHEA:22364]
  shikimate + NAD(+) = 3-dehydroshikimate + NADH + H(+) [RHEA:17741]
Step 5 of 7: shikimate kinase (EC 2.7.1.71). Genes: aroK (CBF36_00705, A0A429ZRE6)
  shikimate + ATP = 3-phosphoshikimate + ADP + H(+) [RHEA:13121]
Step 6 of 7: 3-phosphoshikimate 1-carboxyvinyltransferase (EC 2.5.1.19). Genes: aroA (CBF36_00700, A0A429ZRI4)
  3-phosphoshikimate + phosphoenolpyruvate = 5-O-(1-carboxyvinyl)-3-phosphoshikimate + phosphate [RHEA:21256]
Step 7 of 7: chorismate synthase (EC 4.2.3.5). Genes: aroC (CBF36_00690, A0A429ZRK9)
  5-O-(1-carboxyvinyl)-3-phosphoshikimate = chorismate + phosphate [RHEA:21020]
